Protein modification > glycosylation > O-linked glycosylation > hydroxyproline O-linked glycosylation > hydroxyproline-O-galactosyltransferase (GALT)
Trifolium pratense, MapMan bin assignment (PLAZA 5.0)

Identifier: 18.1.2.1.5
Parent bin: Protein modification > glycosylation > O-linked glycosylation > hydroxyproline O-linked glycosylation

Genes assigned to this bin (4):
TPR.G26223, TPR.G26723, TPR.G38381, TPR.G40180
